Lipopolysaccharide Biosynthesis / Recycling in Halogeometricum borinquense DSM 11551
Subsystem of KBase model GCF_000172995.2, a genome-scale metabolic model of Halogeometricum borinquense DSM 11551. It holds 10 reactions.
The model file names no subsystems; reactions are grouped by the subsystem or pathway that their identifiers have in BiGG, VMH, KEGG or MetaCyc, so a group may be only a fragment of its pathway.

1. LPS heptose kinase I (LPS core synthesis)
   ATP + heptosyl-heptosyl-kdo2-lipidA → ADP + 4 H+ + phospho-heptosyl-heptosyl-kdo2-lipidA  (cytosol)

2. heptosyltransferase III (LPS core synthesis)
   ADP-L-glycero-D-manno-heptose + phospho-heptosyl-heptosyl-kdo2-lipidA → ADP + heptosyl-phospho-heptosyl-heptosyl-kdo2-lipidA  (cytosol)

3. LPS heptose kinase II (LPS core synthesis)
   ATP + heptosyl-phospho-heptosyl-heptosyl-kdo2-lipidA → ADP + H+ + phospho-heptosyl-phospho-heptosyl-heptosyl-kdo2-lipidA  (cytosol)

4. 3-deoxy-D-manno-octulosonic acid transferase III (LPS core biosynthesis)
   CMP-KDO + phospho-heptosyl-phospho-heptosyl-heptosyl-kdo2-lipidA → CMP + H+ + kdo-phospho-heptosyl-phospho-heptosyl-heptosyl-kdo2-lipidA  (cytosol)

5. rhamnosyltransferase I (LPS core biosynthesis)
   4 H+ + dTDP-rhamnose + kdo-phospho-heptosyl-phospho-heptosyl-heptosyl-kdo2-lipidA → dTDP + inner core oligosaccharide lipid A  (cytosol)

6. glucosyltransferase I (LPS core synthesis)
   UDP-glucose + inner core oligosaccharide lipid A → UDP + 4 H+ + glucosyl-inner core oligosaccharide lipid A  (cytosol)

7. galactosyltransferase I (LPS core synthesis)
   UDP-glucose + glucosyl-inner core oligosaccharide lipid A → UDP + galactosyl-glucosyl-inner core oligosaccharide lipid A  (cytosol)

8. glucosyltransferase II (LPS core synthesis)
   UDP-glucose + galactosyl-glucosyl-inner core oligosaccharide lipid A → UDP + glucosyl-galactosyl-glucosyl-inner core oligosaccharide lipid A  (cytosol)

9. glucosyltransferase III (LPS core synthesis)
   UDP-glucose + glucosyl-galactosyl-glucosyl-inner core oligosaccharide lipid A → UDP + glucosyl-glucosyl-galactosyl-glucosyl-inner core oligosaccharide lipid A  (cytosol)

10. heptosyltransferase IV (LPS core synthesis)
   ADP-L-glycero-D-manno-heptose + glucosyl-glucosyl-galactosyl-glucosyl-inner core oligosaccharide lipid A → ADP + core oligosaccharide lipid A  (cytosol)